Cell wall biosynthesis in Proteus vulgaris NCTC10376
Subsystem of AGORA2 Proteus vulgaris NCTC10376, a genome-scale metabolic model of Proteus vulgaris NCTC10376, version 2.01. It holds 33 reactions and 19 genes.
Reactions are grouped by the subsystem they have in other AGORA2 strains.

1. glucosamine-1-phosphate N-acetyltransferase (G1PACT), EC 2.3.1.157
   Acetyl-CoA + D-Glucosamine 1-phosphate -> N-Acetyl-D-glucosamine 1-phosphate + Coenzyme A + proton  (cytoplasm)
   Genes: Proteus_vulgaris_NCTC10376__.RAST.CDS.2198 and Proteus_vulgaris_NCTC10376__.RAST.CDS.2198

2. glutamine synthetase (uaaAgld) (GLNSP1), EC 6.3.1.2
   ATP + Ammonium + Undecaprenyl-diphospho-N-acetylmuramoyl-(N-acetylglucosamine)-L-alanyl-D-glutamyl-L-lysyl-D-alanyl-D-alanine -> ADP + proton + hydrogenphosphate + Undecaprenyl-diphospho-N-acetylmuramoyl-(N-acetylglucosamine)-L-alanyl-D-glutaminyl-L-lysyl-D-alanyl-D-alanine  (cytoplasm)
   Genes: Proteus_vulgaris_NCTC10376__.RAST.CDS.2376

3. Hexadecanoyl(palmitoyl)-glycerol-3-phosphate O-acyltransferase (HDG3PACT)
   Glycerol 3-phosphate + fa6coa,Iso-C16:0 CoA Isohexadecanoyl-CoA <-> 1-hexadecanoyl-sn-glycerol 3-phosphate + Coenzyme A  (cytoplasm)
   Genes: Proteus_vulgaris_NCTC10376__.RAST.CDS.2513 or (Proteus_vulgaris_NCTC10376__.RAST.CDS.2811 and Proteus_vulgaris_NCTC10376__.RAST.CDS.747)

4. phosphoglucosamine mutase (PGAMT), EC 5.4.2.10
   D-Glucosamine 1-phosphate <-> D-Glucosamine 6-phosphate  (cytoplasm)
   Genes: Proteus_vulgaris_NCTC10376__.RAST.CDS.39 or Proteus_vulgaris_NCTC10376__.RAST.CDS.1833

5. Stearoyl-glycerol-3-phosphate O-acyltransferase (SGAT)
   Glycerol 3-phosphate + Stearoyl-CoA (n-C18:0CoA) -> 1-octadecanoyl-sn-glycerol 3-phosphate + Coenzyme A  (cytoplasm)
   Genes: Proteus_vulgaris_NCTC10376__.RAST.CDS.2513 or (Proteus_vulgaris_NCTC10376__.RAST.CDS.747 and Proteus_vulgaris_NCTC10376__.RAST.CDS.2811)

6. Tetradecanoyl-CoA(myristoyl)-glycerol-3-phosphate O-acyltransferase (TDG3PACT)
   Glycerol 3-phosphate + Tetradecanoyl-CoA (n-C14:0CoA) <-> 1-tetradecanoyl-sn-glycerol 3-phosphate + Coenzyme A  (cytoplasm)
   Genes: Proteus_vulgaris_NCTC10376__.RAST.CDS.2513 or (Proteus_vulgaris_NCTC10376__.RAST.CDS.2811 and Proteus_vulgaris_NCTC10376__.RAST.CDS.747)

7. dTDP-4-amino-4,6-dideoxy-D-glucose acetyltransferase (TDPADGAT), EC 2.3.1.210
   Acetyl-CoA + dTDP-4-amino-4,6-dideoxy-D-galactose -> Coenzyme A + dTDP-4-acetamido-4,6-dideoxy-D-galactose + proton  (cytoplasm)
   Genes: Proteus_vulgaris_NCTC10376__.RAST.CDS.1928

8. DTDP-4-Dehydrorhamnose 3, 5-Epimerase (TDPDRE), EC 5.1.3.13
   dTDP-4-dehydro-6-deoxy-alpha-D-glucose(2-) -> dTDP-4-dehydro-6-deoxy-L-mannose(2-)  (cytoplasm)

9. myristoyl-lipoteichoic acid synthesis (n=24), linked, N-acetylglucosamine substituted (TECA5S140), EC 2.7.8.-
   Myristoyllipoteichoic acid (n=24), linked, unsubstituted + 24 UDP-N-acetyl-alpha-D-glucosamine(2-) <-> 24 proton + Myristoyllipoteichoic acid (n=24), linked, N-acetyl-D-glucosamine + 24 UDP  (cytoplasm)
   Genes: Proteus_vulgaris_NCTC10376__.RAST.CDS.1934

10. palmitoyl-lipoteichoic acid synthesis (n=24), linked, N-acetylglucosamine substituted (TECA5S160), EC 2.7.8.-
   Palmitoyllipoteichoic acid (n=24), linked, unsubstituted + 24 UDP-N-acetyl-alpha-D-glucosamine(2-) <-> 24 proton + Palmitoyllipoteichoic acid (n=24), linked, N-acetyl-D-glucosamine + 24 UDP  (cytoplasm)
   Genes: Proteus_vulgaris_NCTC10376__.RAST.CDS.1934

11. stearoyl-lipoteichoic acid synthesis (n=24), linked, N-acetylglucosamine substituted (TECA5S180), EC 2.7.8.-
   Stearoyllipoteichoic acid (n=24), linked, unsubstituted + 24 UDP-N-acetyl-alpha-D-glucosamine(2-) <-> 24 proton + Stearoyllipoteichoic acid (n=24), linked, N-acetyl-D-glucosamine + 24 UDP  (cytoplasm)
   Genes: Proteus_vulgaris_NCTC10376__.RAST.CDS.1934

12. anteisopentadecanoyl-lipoteichoic acid synthesis (n=24), linked, N-acetylglucosamine substituted (TECA5SAI15), EC 2.7.8.-
   Anteisopentadecanoyllipoteichoic acid (n=24), linked, unsubstituted + 24 UDP-N-acetyl-alpha-D-glucosamine(2-) <-> Anteisopentadecanoyllipoteichoic acid (n=24), linked, N-acetyl-D-glucosamine + 24 proton + 24 UDP  (cytoplasm)
   Genes: Proteus_vulgaris_NCTC10376__.RAST.CDS.1934

13. anteisoheptadecanoyl-lipoteichoic acid synthesis (n=24), linked, N-acetylglucosamine substituted (TECA5SAI17), EC 2.7.8.-
   Anteisoheptadecanoyllipoteichoic acid (n=24), linked, unsubstituted + 24 UDP-N-acetyl-alpha-D-glucosamine(2-) <-> Anteisoheptadecanoyllipoteichoic acid (n=24), linked, N-acetyl-D-glucosamine + 24 proton + 24 UDP  (cytoplasm)
   Genes: Proteus_vulgaris_NCTC10376__.RAST.CDS.1934

14. isotetradecanoyl-lipoteichoic acid synthesis (n=24), linked, N-acetylglucosamine substituted (TECA5SI14), EC 2.7.8.-
   Isotetradecanoyllipoteichoic acid (n=24), linked, unsubstituted + 24 UDP-N-acetyl-alpha-D-glucosamine(2-) <-> 24 proton + Isotetradecanoyllipoteichoic acid (n=24), linked, N-acetyl-D-glucosamine + 24 UDP  (cytoplasm)
   Genes: Proteus_vulgaris_NCTC10376__.RAST.CDS.1934

15. isopentadecanoyl-lipoteichoic acid synthesis (n=24), linked, N-acetylglucosamine substituted (TECA5SI15), EC 2.7.8.-
   Isopentadecanoyllipoteichoic acid (n=24), linked, unsubstituted + 24 UDP-N-acetyl-alpha-D-glucosamine(2-) <-> 24 proton + Isopentadecanoyllipoteichoic acid (n=24), linked, N-acetyl-D-glucosamine + 24 UDP  (cytoplasm)
   Genes: Proteus_vulgaris_NCTC10376__.RAST.CDS.1934

16. isohexadecanoyl-lipoteichoic acid synthesis (n=24), linked, N-acetylglucosamine substituted (TECA5SI16), EC 2.7.8.-
   Isohexadecanoyllipoteichoic acid (n=24), linked, unsubstituted + 24 UDP-N-acetyl-alpha-D-glucosamine(2-) <-> 24 proton + Isohexadecanoyllipoteichoic acid (n=24), linked, N-acetyl-D-glucosamine + 24 UDP  (cytoplasm)
   Genes: Proteus_vulgaris_NCTC10376__.RAST.CDS.1934

17. isoheptadecanoyl-lipoteichoic acid synthesis (n=24), linked, N-acetylglucosamine substituted (TECA5SI17), EC 2.7.8.-
   Isoheptadecanoyllipoteichoic acid (n=24), linked, unsubstituted + 24 UDP-N-acetyl-alpha-D-glucosamine(2-) <-> 24 proton + Isoheptadecanoyllipoteichoic acid (n=24), linked, N-acetyl-D-glucosamine + 24 UDP  (cytoplasm)
   Genes: Proteus_vulgaris_NCTC10376__.RAST.CDS.1934

18. teichuronic acid n=45 unlinked GalNAc-GlcA repeated (TEICH45)
   45 UDP-N-acetyl-D-galactosamine(2-) + 45 UDP-D-glucuronate <-> 45 proton + teichuronic acid (GlcA + GalNac, 45 repeating unit) + 45 UDP + 45 UMP  (cytoplasm)
   Genes: unknown gene and Proteus_vulgaris_NCTC10376__.RAST.CDS.2097 and unknown genes

19. UDP-N-acetylenolpyruvoylglucosamine reductase (UAPGR), EC 1.1.1.158
   proton + Nicotinamide adenine dinucleotide phosphate - reduced + UDP-N-acetyl-3-O-(1-carboxyvinyl)-D-glucosamine -> Nicotinamide adenine dinucleotide phosphate + UDP-N-acetylmuramate  (cytoplasm)
   Genes: Proteus_vulgaris_NCTC10376__.RAST.CDS.1996

20. UDP-N-acetylmuramoyl-L-alanine synthetase (UAMAS), EC 6.3.2.8
   L-alanine + ATP + UDP-N-acetylmuramate -> ADP + proton + hydrogenphosphate + UDP-N-acetylmuramoyl-L-alanine  (cytoplasm)
   Genes: Proteus_vulgaris_NCTC10376__.RAST.CDS.3113

21. UDP-N-acetylmuramoyl-L-alanyl-D-glutamate synthetase (UAMAGS), EC 6.3.2.9
   ATP + D-Glutamate + UDP-N-acetylmuramoyl-L-alanine -> ADP + proton + hydrogenphosphate + UDP-N-acetylmuramoyl-L-alanyl-D-glutamate  (cytoplasm)
   Genes: Proteus_vulgaris_NCTC10376__.RAST.CDS.3110

22. UDP-N-acetylmuramoyl-L-alanyl-D-glutamyl-meso-2,6-diaminopimelate synthetase (UAAGDS), EC 6.3.2.13
   meso-2,6-Diaminoheptanedioate + ATP + UDP-N-acetylmuramoyl-L-alanyl-D-glutamate -> ADP + proton + hydrogenphosphate + UDP-N-acetylmuramoyl-L-alanyl-D-gamma-glutamyl-meso-2,6-diaminopimelate  (cytoplasm)
   Genes: Proteus_vulgaris_NCTC10376__.RAST.CDS.3107

23. UDP-N-acetylmuramoyl-L-alanyl-D-glutamyl-meso-2,6-diaminopimeloyl-D-alanyl-D-alanine synthetase (UGMDDS), EC 6.3.2.15
   D-Alanyl-D-alanine + ATP + UDP-N-acetylmuramoyl-L-alanyl-D-gamma-glutamyl-meso-2,6-diaminopimelate -> ADP + proton + hydrogenphosphate + UDP-N-acetylmuramoyl-L-alanyl-D-glutamyl-meso-2,6-diaminopimeloyl-D-alanyl-D-alanine  (cytoplasm)

24. phospho-N-acetylmuramoyl-pentapeptide-transferase (meso-2,6-diaminopimelate) (PAPPT3), EC 2.7.8.13
   Undecaprenyl phosphate + UDP-N-acetylmuramoyl-L-alanyl-D-glutamyl-meso-2,6-diaminopimeloyl-D-alanyl-D-alanine -> Undecaprenyl-diphospho-N-acetylmuramoyl-L-alanyl-D-glutamyl-meso-2,6-diaminopimeloyl-D-alanyl-D-alanine + UMP  (cytoplasm)
   Genes: Proteus_vulgaris_NCTC10376__.RAST.CDS.3109

25. UDP-N-acetylglucosamine-N-acetylmuramyl-(pentapeptide)pyrophosphoryl-undecaprenol N-acetylglucosamine transferase (UAGPT3), EC 2.4.1.227
   UDP-N-acetyl-alpha-D-glucosamine(2-) + Undecaprenyl-diphospho-N-acetylmuramoyl-L-alanyl-D-glutamyl-meso-2,6-diaminopimeloyl-D-alanyl-D-alanine -> proton + Undecaprenyl-diphospho-N-acetylmuramoyl-(N-acetylglucosamine)-L-ala-D-glu-meso-2,6-diaminopimeloyl-D-ala-D-ala + UDP  (cytoplasm)
   Genes: Proteus_vulgaris_NCTC10376__.RAST.CDS.3112

26. glutamine synthetase (uaagmda) (GLNSP3), EC 6.3.1.2
   ATP + Ammonium + Undecaprenyl-diphospho-N-acetylmuramoyl-(N-acetylglucosamine)-L-ala-D-glu-meso-2,6-diaminopimeloyl-D-ala-D-ala -> ADP + proton + hydrogenphosphate + Undecaprenyl-diphospho-N-acetylmuramoyl-(N-acetylglucosamine)-L-alanyl-D-glutaminyl-meso-2,6-diaminopimeloyl-D-alanyl-D-alanine  (cytoplasm)
   Genes: Proteus_vulgaris_NCTC10376__.RAST.CDS.2376

27. Peptidoglycan subunit synthesis (PEPGLY)
   Peptidoglycan polymer (n-1 subunits) + proton + Undecaprenyl-diphospho-N-acetylmuramoyl-(N-acetylglucosamine)-L-ala-D-glu-meso-2,6-diaminopimeloyl-D-ala-D-ala -> Peptidoglycan polymer (n subunits) + Carbon dioxide + Undecaprenyl diphosphate  (cytoplasm)
   Genes: Proteus_vulgaris_NCTC10376__.RAST.CDS.1303 or Proteus_vulgaris_NCTC10376__.RAST.CDS.2239

28. undecaprenyl-diphosphatase (UDCPDP), EC 3.6.1.27
   Water + Undecaprenyl diphosphate -> proton + hydrogenphosphate + Undecaprenyl phosphate  (cytoplasm)

29. UDP-N-acetylglucosamine:undecaprenylphosphate N-acetylglucosamine -1-phosphate transferase (ACGAMT), EC 2.7.8.33
   UDP-N-acetyl-alpha-D-glucosamine(2-) + Undecaprenyl phosphate -> UMP + Undecaprenyl diphospho N-acetyl-glucosamine  (cytoplasm)
   Genes: Proteus_vulgaris_NCTC10376__.RAST.CDS.1934

30. phospho-N-acetylmuramoyl-pentapeptide-transferase (gamma-glutamate) (PAPPT2), EC 2.7.8.13
   UDP-N-acetylmuramoyl-L-alanyl-gamma-D-glutamyl-L-lysyl-D-alanyl-D-alanine + Undecaprenyl phosphate -> Undecaprenyl-diphospho-N-acetylmuramoyl-L-alanyl-gamma-D-glutamyl-L-lysyl-D-alanyl-D-alanine + UMP  (cytoplasm)
   Genes: Proteus_vulgaris_NCTC10376__.RAST.CDS.3109

31. UDP-N-acetylglucosamine-N-acetylmuramyl-(pentapeptide)pyrophosphoryl-undecaprenol N-acetylglucosamine transferase (UAGPT2), EC 2.4.1.227
   Undecaprenyl-diphospho-N-acetylmuramoyl-L-alanyl-gamma-D-glutamyl-L-lysyl-D-alanyl-D-alanine + UDP-N-acetyl-alpha-D-glucosamine(2-) -> proton + Undecaprenyl-diphospho-N-acetylmuramoyl-(N-acetylglucosamine)-L-alanyl-gamma-D-glutamyl-L-lysyl-D-alanyl-D-alanine + UDP  (cytoplasm)
   Genes: Proteus_vulgaris_NCTC10376__.RAST.CDS.3112

32. glutamine synthetase (uaaGgla) (GLNSP2), EC 6.3.1.2
   ATP + Ammonium + Undecaprenyl-diphospho-N-acetylmuramoyl-(N-acetylglucosamine)-L-alanyl-gamma-D-glutamyl-L-lysyl-D-alanyl-D-alanine -> ADP + proton + hydrogenphosphate + Undecaprenyl-diphospho-N-acetylmuramoyl-(N-acetylglucosamine)-L-alanyl-D-isoglutaminyl-L-lysyl-D-alanyl-D-alanine  (cytoplasm)
   Genes: Proteus_vulgaris_NCTC10376__.RAST.CDS.2376

33. Undecaprenyl diphosphate synthase (UDCPDPS), EC 2.5.1.31
   Farnesyl diphosphate + 8 Isopentenyl diphosphate -> 8 Diphosphate + Undecaprenyl diphosphate  (cytoplasm)
   Genes: Proteus_vulgaris_NCTC10376__.RAST.CDS.2897